Organism: Cenchrus purpureus
Source: MapMan bin assignment (PLAZA 5.0)

Genes assigned to this bin (2):
- GWHGAORA013942
- GWHGAORA035419

MapMan bin: Cell cycle organisation > mitosis and meiosis > meiotic recombination > meiotic crossover > class II interference-insensitive crossover pathway > Holliday junction resolvase (SEND1)
Identifier: 13.3.5.5.2.4
Parent bin: Cell cycle organisation > mitosis and meiosis > meiotic recombination > meiotic crossover > class II interference-insensitive crossover pathway
